Organism: Zea mays
Source: MapMan bin assignment (PLAZA 5.0)

Genes assigned to this bin (1):
- LOC100382966 (lipid transporters)

MapMan bin: Solute transport > carrier-mediated transport > MOP superfamily > lipid-linked oligosaccharide transporter (RFT)
Identifier: 24.2.4.2
Parent bin: Solute transport > carrier-mediated transport > MOP superfamily
